L-ascorbate biosynthesis in Chloropicon primus

Class: Cofactor biosynthesis. Proteins placed by automatic annotation (unreviewed entries).

Other members. Genes: A3770_05p38800 (A0A5B8MPZ4)
